A KEGG organism pathway
Organism: Streptomyces vinaceus (Prokaryotes > Bacteria > Actinomycetota > Streptomyces)
The steps and any description are KEGG's general ones. This genome's genes are matched to them by orthology.

## Reactions
1-Hydroxymethylnaphthalene => 1-Naphthaldehyde. 1-Hydroxymethylnaphthalene + NAD+ <=> 1-Naphthaldehyde + NADH + H+ (R06917, EC 1.1.1.1). Catalysed by S-(hydroxymethyl)glutathione dehydrogenase / alcohol dehydrogenase: CP980_23395, CP980_26230.
(2-Naphthyl)methanol => 2-Naphthaldehyde. (2-Naphthyl)methanol + NAD+ <=> 2-Naphthaldehyde + NADH + H+ (R06927, EC 1.1.1.1). Catalysed by S-(hydroxymethyl)glutathione dehydrogenase / alcohol dehydrogenase: CP980_23395, CP980_26230.

Name of this pathway: Naphthalene degradation - Streptomyces vinaceus
KEGG pathway svn00626
Class: Metabolism > Xenobiotics biodegradation and metabolism
